Organism: Rattus norvegicus (translated from human by orthology)
Evidence: text mining, prediction, high-throughput screens or automatic expansion of pathway diagrams; not curated as such by hand

Text-mined or predicted regulation:
- Transcription factors without a cited paper, each regulates transcription of [this gene product]: A0A8I5ZMQ8, A6IHU9, Egr1, Esr1, Foxa1, Gata2, Gata3, Prdm14, Tal1, Tfap2c [PAZAR, DoRothEA confidence D]; Onecut1 [HOCOMOCO, JASPAR, ReMap, DoRothEA confidence C]

Target: Olfm3
Identifier: P63057
Protein name: Noelin-3